# Solute transport > carrier-mediated transport > CDF superfamily > CaCA family > magnesium cation:proton antiporter (MHX)

Organism: Digitaria exilis
Source: MapMan bin assignment (PLAZA 5.0)

Genes assigned to this bin (1):
- Dexi8B01G0015300

Identifier: 24.2.9.1.3
Parent bin: Solute transport > carrier-mediated transport > CDF superfamily > CaCA family
